MapMan bin: Protein homeostasis > protein quality control > smallHsp holdase chaperone activities > class-C-V protein
Species: Elaeis guineensis
Database: MapMan bin assignment (PLAZA 5.0)
Identifier: 19.1.8.5
Parent bin: Protein homeostasis > protein quality control > smallHsp holdase chaperone activities

Genes assigned to this bin (1):
- p5.00_sc00038_p0084
